# RNA processing > RNA modification > mRNA methylation > N6-methyladenosine demethylation

Organism: Manihot esculenta
Source: MapMan bin assignment (MapMan store resource 540)

RNA processing > RNA modification > mRNA methylation > N6-methyladenosine demethylation > demethylase (ALKBH9) (3):
- LOC110601885 (RNA demethylase ALKBH9B)
- LOC110609312 (RNA demethylase ALKBH9B)
- LOC110618397 (RNA demethylase ALKBH9B)

RNA processing > RNA modification > mRNA methylation > N6-methyladenosine demethylation > demethylase (ALKBH10) (2):
LOC110611946, LOC110615658

Identifier: 16.2.5.3
Parent bin: RNA processing > RNA modification > mRNA methylation
Child terms with annotated genes: RNA processing > RNA modification > mRNA methylation > N6-methyladenosine demethylation > demethylase (ALKBH9) (3); RNA processing > RNA modification > mRNA methylation > N6-methyladenosine demethylation > demethylase (ALKBH10) (2)
